Lipoic acid metabolism - Henningerozyma blattae
KEGG pathway tbl00785
Organism: Henningerozyma blattae (Eukaryotes > Fungi > Ascomycetes > Saccharomycetes)
The steps and any description are KEGG's general ones. This genome's genes are matched to them by orthology.
Class: Metabolism > Metabolism of cofactors and vitamins

Pyruvate oxidation, pyruvate => acetyl-CoA (module M00307, complete in this genome):
Step 1: Pyruvate + Thiamin diphosphate => 2-(alpha-Hydroxyethyl)thiamine diphosphate. Pyruvate + Thiamin diphosphate <=> 2-(alpha-Hydroxyethyl)thiamine diphosphate + CO2 (R00014, EC 1.2.4.1). Catalysed by pyruvate dehydrogenase E1 component subunit alpha: TBLA0F03900 (TBLA_0F03900); pyruvate dehydrogenase E1 component subunit beta: TBLA0A10000 (TBLA_0A10000).
Step 2: 2-(alpha-Hydroxyethyl)thiamine diphosphate + Enzyme N6-(lipoyl)lysine <=> [Dihydrolipoyllysine-residue acetyltransferase] S-acetyldihydrolipoyllysine + Thiamin diphosphate (R03270, EC 1.2.4.1). Catalysed by pyruvate dehydrogenase E1 component subunit alpha: TBLA0F03900; pyruvate dehydrogenase E1 component subunit beta: TBLA0A10000.
Step 3: [Dihydrolipoyllysine-residue acetyltransferase] S-acetyldihydrolipoyllysine => Acetyl-CoA + Enzyme N6-(dihydrolipoyl)lysine. Acetyl-CoA + Enzyme N6-(dihydrolipoyl)lysine <=> CoA + [Dihydrolipoyllysine-residue acetyltransferase] S-acetyldihydrolipoyllysine (R02569, EC 2.3.1.12). Catalysed by pyruvate dehydrogenase E2 component (dihydrolipoyllysine-residue acetyltransferase): TBLA0G02660 (TBLA_0G02660).
* Alternative to steps 1-3: Pyruvate => Acetyl-CoA. Pyruvate + CoA + NAD+ <=> Acetyl-CoA + CO2 + NADH + H+ (R00209, EC 1.2.1.104). Catalysed by pyruvate dehydrogenase E1 component subunit alpha: TBLA0F03900; pyruvate dehydrogenase E1 component subunit beta: TBLA0A10000; dihydrolipoyl dehydrogenase: TBLA0D02570 (TBLA_0D02570); pyruvate dehydrogenase E2 component (dihydrolipoyllysine-residue acetyltransferase): TBLA0G02660.
Step 4: Enzyme N6-(dihydrolipoyl)lysine <=> Enzyme N6-(lipoyl)lysine. Enzyme N6-(dihydrolipoyl)lysine + NAD+ <=> Enzyme N6-(lipoyl)lysine + NADH + H+ (R07618, EC 1.8.1.4). Catalysed by dihydrolipoyl dehydrogenase: TBLA0D02570.

Glycine cleavage system (module M00621, complete in this genome):
Step 1: Glycine + Lipoylprotein <=> [Protein]-S8-aminomethyldihydrolipoyllysine + CO2 (R03425, EC 1.4.4.2). Catalysed by glycine cleavage system P protein (glycine dehydrogenase): TBLA0G01620 (TBLA_0G01620).
Step 2: [Protein]-S8-aminomethyldihydrolipoyllysine + Tetrahydrofolate <=> Dihydrolipoylprotein + 5,10-Methylenetetrahydrofolate + Ammonia (R04125, EC 2.1.2.10). Catalysed by glycine cleavage system T protein (aminomethyltransferase): TBLA0G02990 (TBLA_0G02990).
Step 3: Dihydrolipoylprotein <=> Lipoylprotein. Dihydrolipoylprotein + NAD+ <=> Lipoylprotein + NADH + H+ (R03815, EC 1.8.1.4). Catalysed by dihydrolipoyl dehydrogenase: TBLA0D02570.
Step 4: From the substrate of step 2: Glycine + Tetrahydrofolate => Ammonia + 5,10-Methylenetetrahydrofolate. Glycine + Tetrahydrofolate + NAD+ <=> 5,10-Methylenetetrahydrofolate + Ammonia + CO2 + NADH + H+ (R01221, EC 1.4.1.27). Catalysed by glycine cleavage system P protein (glycine dehydrogenase): TBLA0G01620; dihydrolipoyl dehydrogenase: TBLA0D02570; glycine cleavage system T protein (aminomethyltransferase): TBLA0G02990; glycine cleavage system H protein: TBLA0E00670 (TBLA_0E00670).

Lipoic acid biosynthesis, eukaryotes, octanoyl-ACP => dihydrolipoyl-H (module M00882, complete in this genome):
Step 1: Octanoyl-[acp] => [Glycine cleavage system H]-N6-octanoyl-L-lysine. Octanoyl-[acp] + Glycine cleavage system H <=> [Glycine cleavage system H]-N6-octanoyl-L-lysine + Acyl-carrier protein (R12428, EC 2.3.1.181). Catalysed by lipoyl(octanoyl) transferase 2: TBLA0H00810 (TBLA_0H00810).
Step 2: [Glycine cleavage system H]-N6-octanoyl-L-lysine => Dihydrolipoylprotein. [Glycine cleavage system H]-N6-octanoyl-L-lysine + [Fe-S] cluster scaffold protein carrying a [4Fe-4S]2+ cluster + 2 S-Adenosyl-L-methionine + 2 Reduced [2Fe-2S] ferredoxin + 8 H+ <=> Dihydrolipoylprotein + [Fe-S] cluster scaffold protein + 2 Hydrogen sulfide + 4 Fe2+ + 2 L-Methionine + 2 5'-Deoxyadenosine + 2 Oxidized [2Fe-2S] ferredoxin (R12424, EC 2.8.1.8). Catalysed by lipoyl synthase: TBLA0B04260 (TBLA_0B04260).

Lipoic acid biosynthesis, octanoyl-CoA => dihydrolipoyl-E2 (module M00884, complete in this genome):
Step 1: Octanoyl-CoA => [Lipoyl-carrier protein E2]-N6-octanoyl-L-lysine. Octanoyl-CoA + Lipoyl-carrier protein E2 <=> [Lipoyl-carrier protein E2]-N6-octanoyl-L-lysine + CoA (R12431, EC 2.3.1.-). Catalysed by octanoyl-CoA:protein transferase: TBLA0F03450 (TBLA_0F03450).
Step 2: [Lipoyl-carrier protein E2]-N6-octanoyl-L-lysine => Enzyme N6-(dihydrolipoyl)lysine. [Lipoyl-carrier protein E2]-N6-octanoyl-L-lysine + [Fe-S] cluster scaffold protein carrying a [4Fe-4S]2+ cluster + 2 S-Adenosyl-L-methionine + 2 Reduced [2Fe-2S] ferredoxin + 8 H+ <=> Enzyme N6-(dihydrolipoyl)lysine + [Fe-S] cluster scaffold protein + 2 Hydrogen sulfide + 4 Fe2+ + 2 L-Methionine + 2 5'-Deoxyadenosine + 2 Oxidized [2Fe-2S] ferredoxin (R12423, EC 2.8.1.8). Catalysed by lipoyl synthase: TBLA0B04260.

Further reactions:
* 2-Oxoglutarate + Thiamin diphosphate => 3-Carboxy-1-hydroxypropyl-ThPP. 2-Oxoglutarate + Thiamin diphosphate <=> 3-Carboxy-1-hydroxypropyl-ThPP + CO2 (R00621, EC 1.2.4.2). Catalysed by 2-oxoglutarate dehydrogenase E1 component: TBLA0E03770 (TBLA_0E03770).
* 3-Carboxy-1-hydroxypropyl-ThPP + Enzyme N6-(lipoyl)lysine <=> [Dihydrolipoyllysine-residue succinyltransferase] S-succinyldihydrolipoyllysine + Thiamin diphosphate (R03316, EC 1.2.4.2). Catalysed by 2-oxoglutarate dehydrogenase E1 component: TBLA0E03770.
* [Dihydrolipoyllysine-residue succinyltransferase] S-glutaryldihydrolipoyllysine => Enzyme N6-(dihydrolipoyl)lysine + Glutaryl-CoA. Glutaryl-CoA + Enzyme N6-(dihydrolipoyl)lysine <=> CoA + [Dihydrolipoyllysine-residue succinyltransferase] S-glutaryldihydrolipoyllysine (R02571, EC 2.3.1.61). Catalysed by 2-oxoglutarate dehydrogenase E2 component (dihydrolipoamide succinyltransferase): TBLA0H01250 (TBLA_0H01250).
* [Dihydrolipoyllysine-residue succinyltransferase] S-succinyldihydrolipoyllysine => Succinyl-CoA + Enzyme N6-(dihydrolipoyl)lysine. Succinyl-CoA + Enzyme N6-(dihydrolipoyl)lysine <=> CoA + [Dihydrolipoyllysine-residue succinyltransferase] S-succinyldihydrolipoyllysine (R02570, EC 2.3.1.61). Catalysed by 2-oxoglutarate dehydrogenase E2 component (dihydrolipoamide succinyltransferase): TBLA0H01250.

Modules complete in this genome:
* Glycine cleavage system (M00621)
* Pyruvate oxidation, pyruvate => acetyl-CoA (M00307)
* Lipoic acid biosynthesis, eukaryotes, octanoyl-ACP => dihydrolipoyl-H (M00882)
* Lipoic acid biosynthesis, octanoyl-CoA => dihydrolipoyl-E2 (M00884)
